Glycine, serine, alanine, and threonine metabolism in Xenorhabdus nematophila AN6 1
Subsystem of EMBL GEMs Xenorhabdus nematophila AN6 1, a genome-scale metabolic model of Xenorhabdus nematophila AN6 1. It holds 3 reactions and 2 genes.
The model file names no subsystems; reactions are grouped by the subsystem or pathway that their identifiers have in BiGG, VMH, KEGG or MetaCyc, so a group may be only a fragment of its pathway.

1. Glycine C acetyltransferase  irreversible, EC 2.3.1.37
   L-2-Amino-3-oxobutanoate + CoA => Acetyl-CoA + Glycine  (cytosol)
   Genes: WP_013183118.1

2. L-allo-Threonine Aldolase, EC 4.1.2.5
   L-Allo-threonine => Acetaldehyde + Glycine  (cytosol)
   Genes: WP_013184950.1

3. Threonine aldolase, EC 4.1.2.5
   L-Threonine => Acetaldehyde + Glycine  (cytosol)
   Genes: WP_013184950.1